Arginine biosynthesis - Bifidobacterium crudilactis UW_FK_BIF1_1
KEGG pathway bcru00220
Organism: Bifidobacterium crudilactis UW_FK_BIF1_1
Projected from a reference pathway through KEGG orthologs, so not all of it need apply to this organism.
Only part of this genome's gene assignments is listed here.
Class: Metabolism > Amino acid metabolism

Reactions
- N-Acetyl-L-glutamate => N-Acetyl-L-glutamate 5-phosphate. ATP + N-Acetyl-L-glutamate <=> ADP + N-Acetyl-L-glutamate 5-phosphate (R02649, EC 2.7.2.8). Catalysed by acetylglutamate kinase: argB (ACFWT0_01385).
